Organism: Wickerhamiella sorbophila. Proteins placed by automatic annotation (unreviewed entries).

Other members. Genes: B9G98_01038 (A0A2T0FEJ2)

Pathway: L-phenylalanine degradation (amino-acid degradation) in Wickerhamiella sorbophila.
